# Protein homeostasis > ubiquitin-proteasome system > 26S proteasome > 19S regulatory particle > non-ATPase components > regulatory component RPN11

Organism: Chlamydomonas reinhardtii
Source: MapMan bin assignment (PLAZA 5.0)

Genes assigned to this bin (1):
- CHLRE_01g011500v5 (uncharacterized protein)

Identifier: 19.2.5.2.2.10
Parent bin: Protein homeostasis > ubiquitin-proteasome system > 26S proteasome > 19S regulatory particle > non-ATPase components
